Adenosylcobalamin biosynthesis in Comamonas kerstersii

Class: Cofactor biosynthesis. Proteins placed by automatic annotation (unreviewed entries).

Sub-pathway: adenosylcobalamin from cob(II)yrinate a,c-diamide
Step 2 of 7: corrinoid adenosyltransferase (EC 2.5.1.17). Genes: AS359_10415 (A0A0W7Z1G3)
  2 cob(II)yrinate a,c diamide + reduced [electron-transfer flavoprotein] + 2 ATP = 2 adenosylcob(III)yrinate a,c-diamide + 2 triphosphate + oxidized [electron-transfer flavoprotein] + 3 H(+) [RHEA:11528]
  2 cob(II)alamin + reduced [electron-transfer flavoprotein] + 2 ATP = 2 adenosylcob(III)alamin + 2 triphosphate + oxidized [electron-transfer flavoprotein] + 3 H(+) [RHEA:28671]
Step 5 of 7: adenosylcobinamide-phosphate guanylyltransferase (EC 2.7.7.62); adenosylcobinamide kinase (EC 2.7.1.156). Genes: AS359_10395 (A0A0W7Z1N8)
  adenosylcob(III)inamide phosphate + GTP + H(+) = adenosylcob(III)inamide-GDP + diphosphate [RHEA:22712]
  adenosylcob(III)inamide + ATP = adenosylcob(III)inamide phosphate + ADP + H(+) [RHEA:15769]
  adenosylcob(III)inamide + GTP = adenosylcob(III)inamide phosphate + GDP + H(+) [RHEA:15765]
Step 7 of 7: adenosylcobinamide-GDP ribazoletransferase (EC 2.7.8.26). Genes: cobS (AS359_02180, A0A0W7Z4U4)
  alpha-ribazole + adenosylcob(III)inamide-GDP = adenosylcob(III)alamin + GMP + H(+) [RHEA:16049]
  alpha-ribazole 5'-phosphate + adenosylcob(III)inamide-GDP = adenosylcob(III)alamin 5'-phosphate + GMP + H(+) [RHEA:23560]

Not placed at a step:
Other members. Genes: cobD (AS359_12775, A0A0W7YYF2), cobQ (AS359_10435, A0A0W7Z1C5), cobD (AS359_10425, A0A0W7Z1P5)
